Riboflavin biosynthesis in Ketogulonicigenium vulgare WSH-001

Class: Cofactor biosynthesis. Proteins placed by automatic annotation (unreviewed entries).

Sub-pathway: 2-hydroxy-3-oxobutyl phosphate from D-ribulose 5-phosphate
Step 1 of 1: 3,4-dihydroxy-2-butanone-4-phosphate synthase (EC 4.1.99.12); GTP cyclohydrolase II (EC 3.5.4.25). Genes: ribA (KVU_0199, F9Y8Y2)
  D-ribulose 5-phosphate = (2S)-2-hydroxy-3-oxobutyl phosphate + formate + H(+) [RHEA:18457]
  GTP + 4 H2O = 2,5-diamino-6-hydroxy-4-(5-phosphoribosylamino)-pyrimidine + formate + 2 phosphate + 3 H(+) [RHEA:23704]

Sub-pathway: riboflavin from 2-hydroxy-3-oxobutyl phosphate and 5-amino-6-(D-ribitylamino)uracil
Step 1 of 2: 6,7-dimethyl-8-ribityllumazine synthase (EC 2.5.1.78). Genes: ribH (KVU_0200, F9Y8Y3)
  (2S)-2-hydroxy-3-oxobutyl phosphate + 5-amino-6-(D-ribitylamino)uracil = 6,7-dimethyl-8-(1-D-ribityl)lumazine + phosphate + 2 H2O + H(+) [RHEA:26152]

Not placed at a step:
Other members. Genes: ribD (KVU_0198, F9Y8Y1)
